Organism: Arabidopsis thaliana
Source: MapMan bin assignment (PLAZA 5.0)

Genes assigned to this bin (1):
- 5PTASE11 (inositol polyphosphate 5-phosphatase 11)

MapMan bin: Multi-process regulation > phosphatidylinositol and inositol phosphate system > degradation > 5-phosphatase activities > type-IV inositol-polyphosphate 5-phosphatase
Identifier: 27.5.2.4.3
Parent bin: Multi-process regulation > phosphatidylinositol and inositol phosphate system > degradation > 5-phosphatase activities
